EMBL GEMs Geobacillus thermodenitrificans NG80 2: Inorganic Ion Transport and Metabolism
Organism: Geobacillus thermodenitrificans NG80 2
37 reactions and 6 genes.
The model file names no subsystems; reactions are grouped by the subsystem or pathway that their identifiers have in BiGG, VMH, KEGG or MetaCyc, so a group may be only a fragment of its pathway.

- H+ [cytosol] + 2 Chloride [periplasm] => 2 Chloride [cytosol] + H+ [periplasm]. Chloride transport out via proton antiport (2:1) (periplasm), no gene assigned.
- 4 Cu+ + 4 H+ + O2 => 4 Cu2+ + 2 H2O in the periplasm. Cuprous Oxidase (Cu+1) (EC 1.16.3), encoded by WP_008879131.1.
- Cu2+ [periplasm] => Cu2+ [cytosol]. Copper transport in via permease (no H+), encoded by WP_008878833.1.
- ATP [cytosol] + Cu2+ [cytosol] + H2O [cytosol] => ADP [cytosol] + H+ [cytosol] + Phosphate [cytosol] + Cu2+ [periplasm]. Copper (Cu+2) ABC transporter (periplasm) (EC 3.6.3.4), encoded by WP_041264253.1.
- Reduced FMN + Isethionic acid + O2 => FMN + Glycolaldehyde + H+ + H2O + Sulfite in the cytosol. FMNH2-dependent monooxygenase (EC 1.14.14.5), encoded by ssuD.
- Reduced FMN + Methanesulfonate + O2 => Formaldehyde + FMN + H+ + H2O + Sulfite in the cytosol. FMNH2-dependent monooxygenase (methanesulfonate) (EC 1.14.14.5), encoded by ssuD.
- Ethanesulfonate + Reduced FMN + O2 => Acetaldehyde + FMN + H+ + H2O + Sulfite in the cytosol. FMNH2-dependent monooxygenase (ethanesulfonate), encoded by ssuD.
- Butanesulfonate + Reduced FMN + O2 => Butanal + FMN + H+ + H2O + Sulfite in the cytosol. FMNH2-dependent monooxygenase (butanesulfonate) (EC 1.14.14.5), encoded by ssuD.
- Reduced FMN + O2 + Sulfoacetate => FMN + Glyoxylate + H+ + H2O + Sulfite in the cytosol. FMNH2-dependent monooxygenase (sulfoacetate), encoded by ssuD.
- Fe2+ [periplasm] => Fe2+ [cytosol]. Iron (+2) transport in via permease (no H+), encoded by WP_008878833.1.
- ATP [cytosol] + H2O [cytosol] + Fe-enterobactin [periplasm] => ADP [cytosol] + Fe-enterobactin [cytosol] + H+ [cytosol] + Phosphate [cytosol]. Fe-enterobactin transport via ABC system (periplasm) (EC 3.6.3.34), no gene assigned.
- FADH2 + 2 Fe-enterobactin => 2 Enterochelin + FAD + 2 Fe2+ + 2 H+ in the cytosol. Fe-enterobactin reduction (Fe(III)-unloading), no gene assigned.
- Enterochelin [periplasm] + H+ [periplasm] => H+ [cytosol] + Enterochelin [extracellular space]. Enterochelin transport (secretion periplasm), no gene assigned.
- 4 Fe2+ + 4 H+ + O2 => 4 Fe3+ + 2 H2O in the periplasm. Ferroxidase (EC 1.16.3.1), encoded by WP_008879131.1.
- ATP [cytosol] + H2O [cytosol] + Hg2+ [cytosol] => ADP [cytosol] + H+ [cytosol] + Phosphate [cytosol] + Hg2+ [periplasm]. Mercury (Hg+2) ABC transporter (periplasm), encoded by WP_041264253.1.
- ATP [cytosol] + H2O [cytosol] + Magnesium [periplasm] => ADP [cytosol] + H+ [cytosol] + Magnesium [cytosol] + Phosphate [cytosol]. Magnesium (Mg+2) ABC transporter (ubtake, periplasm) (EC 3.6.3.2), encoded by GD3902_RS12285.
- ATP [cytosol] + H2O [cytosol] + Molybdate [periplasm] => ADP [cytosol] + H+ [cytosol] + Molybdate [cytosol] + Phosphate [cytosol]. Molybdate transport via ABC system (periplasm) (EC 3.6.3.29), no gene assigned.
- Ammonium [periplasm] <=> Ammonium [cytosol]. Ammonia reversible transport (periplasm), spontaneous (no gene).
- ATP [cytosol] + H2O [cytosol] + Nickel [cytosol] => ADP [cytosol] + H+ [cytosol] + Phosphate [cytosol] + Nickel [periplasm]. Nickle (Ni+2) ABC transporter (periplasm) (EC 3.6.3.24), encoded by WP_041264253.1.
- Nickel [cytosol] + H+ [periplasm] => H+ [cytosol] + Nickel [periplasm]. Nickle (Ni+2) transport out via proton antiport (periplasm), encoded by GD3902_RS12480.
- Nitric oxide [periplasm] <=> Nitric oxide [cytosol]. NO transport (diffusion), spontaneous (no gene).
- O2 [periplasm] <=> O2 [cytosol]. O2 transport via diffusion (periplasm), spontaneous (no gene).
- ATP [cytosol] + H2O [cytosol] + Salmochelin-S4-Fe-III [periplasm] => ADP [cytosol] + H+ [cytosol] + Phosphate [cytosol] + Salmochelin-S4-Fe-III [cytosol]. Salmochelin S4 Fe III transport via ABC system periplasm, no gene assigned.
- FADH2 + 2 Salmochelin-S4-Fe-III => FAD + 2 Fe2+ + 2 H+ + 2 Salmochelin-S4 in the cytosol. Salmochelin S4 Fe III reduction Fe III unloading, no gene assigned.
- H+ [periplasm] + Salmochelin-S4 [periplasm] => H+ [cytosol] + Salmochelin-S4 [extracellular space]. Salmochelin S4 transport secretion periplasm, no gene assigned.
- H+ [periplasm] + Sulfate [periplasm] => H+ [cytosol] + Sulfate [cytosol]. Sulfate transport in via proton symport (periplasm to cytoplasm), no gene assigned.
- ATP [cytosol] + Cadmium [cytosol] + H2O [cytosol] => ADP [cytosol] + H+ [cytosol] + Phosphate [cytosol] + Cadmium [periplasm]. Cadmium (Cd+2) ABC transporter (periplasm) (EC 3.6.3.46), encoded by WP_041264253.1.
- Cadmium [periplasm] => Cadmium [cytosol]. Cadmium (+2) transport in via permease (no H+), encoded by WP_008878833.1.
- Cadmium [cytosol] + H+ [periplasm] => H+ [cytosol] + Cadmium [periplasm]. Cadmium (Cd+2) transport out via proton antiport (periplasm), encoded by GD3902_RS12480.
- ATP [cytosol] + Co2+ [cytosol] + H2O [cytosol] => ADP [cytosol] + H+ [cytosol] + Phosphate [cytosol] + Co2+ [periplasm]. Cobalt (Co+2) ABC transporter (periplasm), encoded by WP_041264253.1.
- Co2+ [periplasm] => Co2+ [cytosol]. Cobalt transport in via permease (no H+), encoded by WP_008878833.1.
- Co2+ [cytosol] + H+ [periplasm] => H+ [cytosol] + Co2+ [periplasm]. Cobalt (Co+2) transport out via proton antiport (periplasm), encoded by GD3902_RS12480.
- Mn2+ [cytosol] + H+ [periplasm] => H+ [cytosol] + Mn2+ [periplasm]. Manganese (Mn+2) transport out via proton antiport (periplasm), encoded by GD3902_RS12480.
- Mn2+ [periplasm] => Mn2+ [cytosol]. Manganese transport in via permease (no H+), encoded by WP_008878833.1.
- ATP [cytosol] + H2O [cytosol] + Zinc [cytosol] => ADP [cytosol] + H+ [cytosol] + Phosphate [cytosol] + Zinc [periplasm]. Zinc (Zn+2) ABC transporter, efflux (periplasm) (EC 3.6.3.5), encoded by WP_041264253.1.
- Zinc [periplasm] => Zinc [cytosol]. Zinc transport in via permease (no H+), encoded by WP_008878833.1.
- Zinc [cytosol] + H+ [periplasm] => H+ [cytosol] + Zinc [periplasm]. Zinc (Zn+2) transport out via proton antiport (periplasm), encoded by GD3902_RS12480.